EMBL GEMs Endomicrobium proavitum Rsa215: Membrane Lipid Metabolism
Organism: Endomicrobium proavitum Rsa215
13 reactions and 10 genes.
The model file names no subsystems; reactions are grouped by the subsystem or pathway that their identifiers have in BiGG, VMH, KEGG or MetaCyc, so a group may be only a fragment of its pathway.

1. Acetyl-CoA acyltransferase (hexadecanoyl-CoA), (r)
   3-Oxooctadecanoyl-CoA + Coenzyme A ⇌ Acetyl-CoA + Palmitoyl-CoA (n-C16:0CoA)  (cytosol)

2. Acetyl-CoA carboxylase, EC 6.4.1.2
   Acetyl-CoA + ATP + Bicarbonate → ADP + H+ + Malonyl-CoA + Phosphate  (cytosol)
   Genes: WP_052570173.1 and WP_052570451.1 and WP_052571171.1 and WP_082121438.1

3. Malonyl-CoA-ACP transacylase, EC 2.3.1.86
   Acyl carrier protein + Malonyl-CoA ⇌ Coenzyme A + Malonyl-[acyl-carrier protein]  (cytosol)
   Genes: WP_052570034.1 or (WP_052570034.1 and WP_052570037.1)

4. Beta-ketoacyl-ACP synthase, EC 2.3.1.86
   Acetyl-ACP + H+ + Malonyl-[acyl-carrier protein] → Acyl carrier protein + Acetoacetyl-ACP + CO2  (cytosol)
   Genes: WP_052570039.1 or WP_052570880.1 or WP_052571556.1

5. Acetyl-CoA ACP transacylase, EC 2.3.1.86
   Acyl carrier protein + Acetyl-CoA ⇌ Acetyl-ACP + Coenzyme A  (cytosol)
   Genes: WP_052570039.1 or WP_052570880.1 or WP_052571556.1 or (WP_052570037.1 and WP_052571556.1)

6. Beta-ketoacyl-ACP synthase (2), EC 2.3.1.180
   Acetyl-CoA + H+ + Malonyl-[acyl-carrier protein] → Acetoacetyl-ACP + CO2 + Coenzyme A  (cytosol)
   Genes: WP_052570039.1 or WP_052571556.1

7. Malonyl-ACP decarboxylase, EC 4.1.1.87
   H+ + Malonyl-[acyl-carrier protein] → Acetyl-ACP + CO2  (cytosol)
   Genes: WP_052570039.1 or WP_052570880.1 or WP_052571556.1

8. Acyl-CoA dehydrogenase (butanoyl-CoA), EC 1.3.99.3
   Butanoyl-CoA + Flavin adenine dinucleotide oxidized ⇌ Crotonoyl-CoA + Flavin adenine dinucleotide reduced  (cytosol)

9. Acyl-CoA dehydrogenase (hexanoyl-CoA), EC 1.3.99.3
   Flavin adenine dinucleotide oxidized + Hexanoyl-CoA (n-C6:0CoA) ⇌ Flavin adenine dinucleotide reduced + Trans-Hex-2-enoyl-CoA  (cytosol)

10. Acyl-CoA dehydrogenase (decanoyl-CoA), EC 1.3.99.3
   Decanoyl-CoA (n-C10:0CoA) + Flavin adenine dinucleotide oxidized ⇌ Trans-Dec-2-enoyl-CoA + Flavin adenine dinucleotide reduced  (cytosol)

11. 3-cis-2-trans-enoyl-CoA isomerase, EC 5.3.3.8
   Octadecenoyl-CoA (n-C18:1CoA) ⇌ Trans-Octadec-2-enoyl-CoA  (cytosol)

12. 3-hydroxyacyl-CoA dehydratase (3-hydroxyoctadecanoyl-CoA), EC 4.2.1.134
   (S)-3-Hydroxyoctadecanoyl-CoA ⇌ H2O + Trans-Octadec-2-enoyl-CoA  (cytosol)
   Genes: WP_052570872.1

13. 3-hydroxyacyl-CoA dehydrogenase (3-oxooctadecanoyl-CoA), peroxisomal, EC 1.1.1.35
   3-Oxooctadecanoyl-CoA + H+ + Nicotinamide adenine dinucleotide - reduced ⇌ (S)-3-Hydroxyoctadecanoyl-CoA + Nicotinamide adenine dinucleotide  (cytosol)

Genes: WP_052570173.1, WP_052570451.1, WP_052571171.1, WP_082121438.1, WP_052570039.1, WP_052570880.1, WP_052571556.1, WP_052570037.1, WP_052570872.1, WP_052570034.1